# Insect hormone biosynthesis - Galendromus occidentalis (western predatory mite)
KEGG pathway goe00981
Organism: Galendromus occidentalis (western predatory mite) (Eukaryotes > Animals > other Arthropods > Chelicerates)
Projected from a reference pathway through KEGG orthologs, so not all of it need apply to this organism.
Class: Metabolism > Metabolism of terpenoids and polyketides

Molting hormone biosynthesis, insects, 2,22,25-trideoxyecdysone => ecdysone => 20-hydroxyecdysone (module M01013, partly present)
Step 1: 2,22,25-Trideoxyecdysone => 2,22-Dideoxyecdysone. Reaction R08133. No gene is listed for this step.
Step 2: 2,22-Dideoxyecdysone => 2-Deoxyecdysone. Reaction R08134. No gene is listed for this step.
Step 3: 2-Deoxyecdysone <=> Ecdysone (R08135, EC 1.14.-.-). Catalysed by ecdysteroid 2-hydroxylase: sad (100900401).
Step 4: Ecdysone => 20-Hydroxyecdysone. Ecdysone + Reduced acceptor + Oxygen <=> 20-Hydroxyecdysone + Acceptor + H2O (R02374, EC 1.14.99.22). Catalysed by ecdysone 20-monooxygenase: 100903435.

Further reactions
2-trans,6-trans-Farnesal => Farnesoic acid. 2-trans,6-trans-Farnesal + NAD+ + H2O <=> Farnesoic acid + NADH + H+ (R08146, EC 1.2.1.3). Catalysed by aldehyde dehydrogenase (NAD+): 100903737, Aldh (100903844), 100908807.
Farnesoic acid => Methyl farnesoate. Farnesoic acid + S-Adenosyl-L-methionine <=> Methyl farnesoate + S-Adenosyl-L-homocysteine (R08147, EC 2.1.1.325). Catalysed by juvenile hormone-III synthase: jhamt (100909266).
Juvenile hormone III acid => Juvenile hormone III. Juvenile hormone III acid + S-Adenosyl-L-methionine <=> Juvenile hormone III + S-Adenosyl-L-homocysteine (R08151, EC 2.1.1.325). Catalysed by juvenile hormone-III synthase: jhamt.
7-Dehydrocholesterol <=> 14alpha-Hydroxy-5beta-cholest-7-ene-3,6-dione (R08132). Catalysed by cytochrome P450 family 307 subfamily A: 100906667.
3-Dehydro-2-deoxyecdysone <=> 3-Dehydroecdysone (R08139, EC 1.14.-.-). Catalysed by ecdysteroid 2-hydroxylase: sad.
